Organism: Fictibacillus phosphorivorans. Proteins placed by automatic annotation (unreviewed entries).

Sub-pathway: N(2)-acetyl-L-ornithine from L-glutamate
Step 1 of 4: amino-acid N-acetyltransferase (EC 2.3.1.1); glutamate N-acetyltransferase (EC 2.3.1.35). Genes: argJ (ABE65_016585, A0A160IQ43), argJ (AWM68_18325, A0A161RU29)
  L-glutamate + acetyl-CoA = N-acetyl-L-glutamate + CoA + H(+) [RHEA:24292]
  N(2)-acetyl-L-ornithine + L-glutamate = N-acetyl-L-glutamate + L-ornithine [RHEA:15349]
Step 3 of 4: N-acetyl-gamma-glutamyl-phosphate reductase (EC 1.2.1.38). Genes: argC (ABE65_016590, A0A160IQ74), argC (AWM68_18330, A0A161TPE8)
  N-acetyl-L-glutamate 5-semialdehyde + phosphate + NADP(+) = N-acetyl-L-glutamyl 5-phosphate + NADPH + H(+) [RHEA:21588]
Step 4 of 4: acetylornithine transaminase (EC 2.6.1.11). Genes: argD (ABE65_016575, A0A160IPR4), argD (AWM68_18315, A0A163RXF7)
  N(2)-acetyl-L-ornithine + 2-oxoglutarate = N-acetyl-L-glutamate 5-semialdehyde + L-glutamate [RHEA:18049]

Sub-pathway: carbamoyl phosphate from bicarbonate
Step 1 of 1: carbamoyl-phosphate synthase (glutamine-hydrolyzing) (EC 6.3.5.5). Genes: carA (ABE65_008295, A0A160ILI9), carA (ABE65_016570, A0A160IPH4), carA (AWM68_05355, A0A163QV79), carA (AWM68_18310, A0A165NUJ0)
  hydrogencarbonate + L-glutamine + 2 ATP + H2O = carbamoyl phosphate + L-glutamate + 2 ADP + phosphate + 2 H(+) [RHEA:18633]
  L-glutamine + H2O = L-glutamate + NH4(+) [RHEA:15889]
Step 1 of 1: carbamoyl-phosphate synthase (glutamine-hydrolyzing) (EC 6.3.5.5); carbamoyl-phosphate synthase (ammonia) (EC 6.3.4.16). Genes: carB (ABE65_008300, A0A160IKR9), carB (ABE65_016565, A0A160IR23), carB (AWM68_18305, A0A163RXF0), carB (AWM68_05360, A0A165NF18)
  hydrogencarbonate + L-glutamine + 2 ATP + H2O = carbamoyl phosphate + L-glutamate + 2 ADP + phosphate + 2 H(+) [RHEA:18633]
  hydrogencarbonate + NH4(+) + 2 ATP = carbamoyl phosphate + 2 ADP + phosphate + 2 H(+) [RHEA:18029]

Sub-pathway: L-arginine from L-ornithine and carbamoyl phosphate
Step 2 of 3: argininosuccinate synthase (EC 6.3.4.5). Genes: argG (ABE65_015595, A0A160IPC1), argG (AWM68_10535, A0A163Q585)
  L-citrulline + L-aspartate + ATP = 2-(N(omega)-L-arginino)succinate + AMP + diphosphate + H(+) [RHEA:10932]
Step 3 of 3: argininosuccinate lyase (EC 4.3.2.1). Genes: argH (ABE65_015590, A0A160IP24), argH (AWM68_13945, A0A163PVM1), argH (AWM68_10530, A0A165N4I5), argH (ABE65_018425, A0A168W978)
  2-(N(omega)-L-arginino)succinate = fumarate + L-arginine [RHEA:24020]

Not placed at a step:
Other members. Genes: argR (ABE65_013760, A0A160IP10), argR (AWM68_08360, A0A163R8M4)

Pathway: L-arginine biosynthesis (amino-acid biosynthesis) in Fictibacillus phosphorivorans.
